Pathway: Hypertrophic cardiomyopathy - Propithecus coquereli (Coquerel's sifaka)
KEGG pathway pcoq05410
Organism: Propithecus coquereli (Coquerel's sifaka) (Eukaryotes > Animals > Mammals > Primates)
Projected from a reference pathway through KEGG orthologs, so not all of it need apply to this organism.
Class: Human Diseases > Cardiovascular disease

## Interactions and regulation (reference wiring, genes placed by orthology)
* Key: -> activation, -| inhibition, => induced expression, =| repressed expression, --- binding, -+- dissociation, ..> indirect effect, -/- lost interaction, ... state change.
* LAMA1/LAMA2 --- DAG1
* DAG1 --- DAG1
* DAG1 --- DMD
* DMD --- ACTB/ACTG1
* ITGB1 group (ITGB1, ITGB4, ITGB5, ITGB6, ITGB8, 105822640 [ITGB3], 105817935 [ITGB7]) --- ACTB/ACTG1
* SSPN --- the complex of SGCD + SGCG/SGCZ + SGCB + SGCA/SGCE
* CAV3 --- NOS1
* TNNC1 --- TNNI3; TNNT2
* TNNT2 --- TNNI3; TPM1 group (TPM1, TPM2, TPM3, TPM4)
* TNNI3 --- ACTC1
* ACTC1 --- TPM1 group; 105814149 [MYH6_7]/105814435 [MYH6_7]
* 105814149 [MYH6_7]/105814435 [MYH6_7] --- MYL3; MYL2
* MYBPC3 --- 105814149 [MYH6_7]/105814435 [MYH6_7]

## Genes
* 105822587: LOW QUALITY PROTEIN: angiotensin-converting enzyme-like [K01283; EC 3.4.15.1]
* 105825122: angiotensin-converting enzyme isoform X1 [K01283; EC 3.4.15.1]
* TNF (105817905): tumor necrosis factor isoform X1 [K03156]
* CACNA1C (105815791): voltage-dependent L-type calcium channel subunit alpha-1C isoform X1 [K04850]
* CACNA1D (105805290): voltage-dependent L-type calcium channel subunit alpha-1D isoform X1 [K04851]
* CACNA1F (105816783): voltage-dependent L-type calcium channel subunit alpha-1F isoform X1 [K04853]
* 105815312: voltage-dependent calcium channel L type alpha-1S [K04857]
* 105826943: voltage-dependent calcium channel L type alpha-1S [K04857]
* CACNA2D2 (105827606): voltage-dependent calcium channel subunit alpha-2/delta-2 isoform X3 [K04859]
* CACNA2D3 (105809503): voltage-dependent calcium channel subunit alpha-2/delta-3 [K04860]
* CACNA2D4 (105812907): voltage-dependent calcium channel subunit alpha-2/delta-4 [K04861]
* CACNB1 (105823878): voltage-dependent L-type calcium channel subunit beta-1 isoform X1 [K04862]
* CACNB2 (105823690): voltage-dependent L-type calcium channel subunit beta-2 isoform X1 [K04863]
* CACNB3 (105817570): voltage-dependent L-type calcium channel subunit beta-3 isoform X1 [K04864]
* CACNB4 (105822257): voltage-dependent L-type calcium channel subunit beta-4 isoform X1 [K04865]
* CACNG1 (105820424): voltage-dependent calcium channel gamma-1 subunit [K04866]
* CACNG2 (105805215): voltage-dependent calcium channel gamma-2 subunit [K04867]
* CACNG3 (105810904): voltage-dependent calcium channel gamma-3 subunit [K04868]
* CACNG4 (105820426): voltage-dependent calcium channel gamma-4 subunit [K04869]
* CACNG5 (105820427): voltage-dependent calcium channel gamma-5 subunit [K04870]
* CACNG6 (105809557): voltage-dependent calcium channel gamma-6 subunit [K04871]
* CACNG7 (105809568): voltage-dependent calcium channel gamma-7 subunit [K04872]
* CACNG8 (105809498): voltage-dependent calcium channel gamma-8 subunit [K04873]
* RYR2 (105823069): LOW QUALITY PROTEIN: ryanodine receptor 2 [K04962]
* IL6 (105822445): interleukin-6 [K05405]
* IGF1 (105815122): insulin-like growth factor I [K05459]
* LAMA1 (105816588): laminin subunit alpha-1 [K05637]
* LAMA2 (105823559): laminin subunit alpha-2 [K05637]
* ACTB (105805953): actin, cytoplasmic 1 [K05692]
* ACTG1 (105819999): actin, cytoplasmic 2 [K05692]
* ITGB1 (105808525): integrin beta-1 [K05719]
* SLC8A2 (105817638): sodium/calcium exchanger 2 [K05849]
* SLC8A1 (105817964): sodium/calcium exchanger 1 [K05849]
* SLC8A3 (105819777): sodium/calcium exchanger 3 isoform X1 [K05849]
* ATP2A1 (105806040): sarcoplasmic/endoplasmic reticulum calcium ATPase 1 isoform X1 [K05853; EC 7.2.2.10]
* ATP2A3 (105817018): sarcoplasmic/endoplasmic reticulum calcium ATPase 3 [K05853; EC 7.2.2.10]
* ATP2A2 (105825610): sarcoplasmic/endoplasmic reticulum calcium ATPase 2 [K05853; EC 7.2.2.10]
* TNNC1 (105805754): troponin C, slow skeletal and cardiac muscles [K05865]
* DAG1 (105805137): dystroglycan [K06265]
* ITGA2B (105822120): integrin alpha-IIb [K06476]
* ITGA1 (105819125): integrin alpha-1 [K06480]
* ITGA2 (105819095): integrin alpha-2 [K06481]
* ITGA3 (105824609): integrin alpha-3 isoform X1 [K06482]
* ITGA4 (105815884): integrin alpha-4 [K06483]
* ITGA5 (105816954): integrin alpha-5 [K06484]
* ITGA6 (105815600): integrin alpha-6 isoform X1 [K06485]
* ITGAV (105825770): integrin alpha-V isoform X1 [K06487]
* 105822640: integrin beta-3-like [K06493]
* ITGB4 (105824713): integrin beta-4 [K06525]
* ITGA7 (105817164): integrin alpha-7 isoform X1 [K06583]
* ITGA8 (105823658): integrin alpha-8 [K06584]
* ITGA9 (105827543): integrin alpha-9 isoform X1 [K06585]
* ITGA10 (105809606): integrin alpha-10 isoform X1 [K06586]
* ITGA11 (105826800): integrin alpha-11 [K06587]
* ITGB5 (105808035): integrin beta-5 [K06588]
* ITGB6 (105819557): integrin beta-6 [K06589]
* 105817935: LOW QUALITY PROTEIN: integrin beta-7-like [K06590]
* ITGB8 (105822435): integrin beta-8 isoform X1 [K06591]
* PRKAA2 (105806302): 5'-AMP-activated protein kinase catalytic subunit alpha-2 [K07198; EC 2.7.11.31]
* PRKAA1 (105814830): 5'-AMP-activated protein kinase catalytic subunit alpha-1 isoform X1 [K07198; EC 2.7.11.31]
* PRKAB2 (105809631): 5'-AMP-activated protein kinase subunit beta-2 [K07199]
* PRKAB1 (105815079): 5'-AMP-activated protein kinase subunit beta-1 [K07199]
* PRKAG3 (105808834): 5'-AMP-activated protein kinase subunit gamma-3 [K07200]
* PRKAG1 (105817615): 5'-AMP-activated protein kinase subunit gamma-1 [K07200]
* PRKAG2 (105824627): 5'-AMP-activated protein kinase subunit gamma-2 [K07200]
* DES (105808798): desmin [K07610]
* TPM3 (105821796): tropomyosin alpha-3 chain isoform X1 [K09290]
* AGT (105823200): angiotensinogen [K09821]
* MYL2 (105825660): myosin regulatory light chain 2, ventricular/cardiac muscle isoform [K10351]
* DMD (105805756): dystrophin [K10366]
* TPM1 (105810984): tropomyosin alpha-1 chain isoform X1 [K10373]
* TPM2 (105820043): tropomyosin beta chain isoform X1 [K10374]
* TPM4 (105825707): tropomyosin alpha-4 chain isoform X1 [K10375]
* TNNI3 (105809240): troponin I, cardiac muscle [K12044]
* TNNT2 (105826946): troponin T, cardiac muscle [K12045]
* ACTC1 (105814487): actin, alpha cardiac muscle 1 isoform X1 [K12314]
* SGCD (105815242): delta-sarcoglycan [K12563]
* SGCG (105814806): gamma-sarcoglycan [K12564]
* SGCA (105823071): alpha-sarcoglycan isoform X1 [K12565]
* SGCB (105806694): beta-sarcoglycan [K12566]
* TTN (105815574): titin [K12567; EC 2.7.11.1]
* MYBPC3 (105811045): myosin-binding protein C, cardiac-type [K12568]
* EMD (105824520): emerin [K12569]
* LMNA (105821834): lamin [K12641]
* MYL3 (105805742): myosin light chain 3 [K12749]
* CAV3 (105812283): caveolin-3 [K12959]
* NOS1 (105825189): nitric oxide synthase, brain [K13240; EC 1.14.13.39]
* TGFB1 (105820566): transforming growth factor beta-1 isoform X1 [K13375]
* TGFB2 (105826908): transforming growth factor beta-2 isoform X1 [K13376]
* TGFB3 (105819930): transforming growth factor beta-3 isoform X1 [K13377]
* EDN1 (105817473): endothelin-1 [K16366]
* 105814149: myosin-6-like [K17751]
* 105814435: myosin-7 [K17751]
* SSPN (105807604): sarcospan [K22194]
* SNTA1 (105804957): alpha-1-syntrophin [K24063]
* SNTB1 (105812180): beta-1-syntrophin [K24064]
* SNTB2 (105823392): beta-2-syntrophin [K24064]
* SGCE (105813217): epsilon-sarcoglycan isoform X1 [K27061]
* SGCZ (105807522): zeta-sarcoglycan isoform X1 [K27062]
